DTDP-L-rhamnose biosynthesis in Paracoccus contaminans

Class: Carbohydrate biosynthesis. Proteins placed by automatic annotation (unreviewed entries).

Member: dTDP-4-dehydrorhamnose 3,5-epimerase (EC 5.1.3.13). Genes: B0A89_03605 (A0A1W6CVE2)
  dTDP-4-dehydro-6-deoxy-alpha-D-glucose = dTDP-4-dehydro-beta-L-rhamnose [RHEA:16969]
Member: dTDP-4-dehydrorhamnose reductase (EC 1.1.1.133). Genes: B0A89_03595 (A0A1W6CVH6)
  dTDP-beta-L-rhamnose + NADP(+) = dTDP-4-dehydro-beta-L-rhamnose + NADPH + H(+) [RHEA:21796]
